Organism: Quercus lobata
Source: ValleyoakCyc enzyme list, placed on PMN pathways by enzyme name (computationally predicted pathway/genome database)

Reactions in order:
1. L-quinate + (E)-4-coumaroyl-CoA => trans-5-O-(4-coumaroyl)-D-quinate + coenzyme A (EC 2.3.1.133)
   enzyme: hydroxycinnamoyl-CoA quinate hydroxycinnamoyltransferase, encoded by QL09P053023
2. H+ + trans-5-O-(4-coumaroyl)-D-quinate + dioxygen + NADPH => chlorogenate + H2O + NADP+ (EC 1.14.13.36)
   enzyme: trans-5-O-(4-coumaroyl)-D-quinate,NADPH:oxygen oxidoreductase (3-hydroxylating), encoded by QL06P032138, QL07P013338, QL02P035540
3. shikimate + (E)-4-coumaroyl-CoA => 4-coumaroylshikimate + coenzyme A (EC 2.3.1.133)
   enzyme: shikimate O-hydroxycinnamoyltransferase, encoded by QL04P095004, QL05P036676, QL05P067554, QL05P067607, QL06P040725, QL06P040823, QL07P002929, QL07P003012, QL08P062688, QL02P004304, QL02P004354, QL02P004357, QL09P013385, QL09P052145, QL09P053481, QL02P030510, QL02P030529, QL02P030578, QL11P005770, QL11P006505, QL03P053581
4. 4-coumaroylshikimate + NADPH + dioxygen + H+ => 5-O-caffeoylshikimate + NADP+ + H2O (EC 1.14.13.36)
   enzyme: p-coumaroyl ester 3'-hydroxylase, encoded by QL06P032138, QL02P035540

Genes (25): QL09P053023, QL06P032138, CYP98A3, QL02P035540, QL04P095004, HCT, QL05P067554, QL05P067607, QL06P040725, QL06P040823, QL07P002929, QL07P003012, QL08P062688, QL02P004304, QL02P004354, QL02P004357, PEL3, QL09P052145, QL09P053481, QL02P030510, QL02P030529, QL02P030578, QL11P005770, QL11P006505, QL03P053581

Pathway name: chlorogenic acid biosynthesis II

Identifier: PWY-6040
Pathway class: Cinnamate Biosynthesis
Evidence in the reference record: computational

Summary (from the reference record of this pathway):
Chlorogenic acid 5-O-caffeoyl-D-quinic acid of the most widespread hydroxycinnamic acid derivatives in the plant kingdom. Their physiological roles include defense, disease resistance and role in growth regulation [PMID 2821918]. The reaction is strictly dependent on molecular oxygen and on NADPH as reducing cofactor. only one enzyme species which is responsible for the hydroxylation of the 5-O-(4-coumaric) esters of both D-quinate and shikimate. The activity of this enzyme is greatly increased by in vivo irradiation of the cells with blue/uv light. Biosynthesis of the predominant caffeic acid conjugates in carrot Daucus carota cells occurs via the corresponding 4-coumaric acid esters. Thus, in this system, 5-O-(4-coumaroyl)-D-quinate can be seen as the final intermediate in the chlorogenic acid pathway.
